L-arginine biosynthesis in Chitinophaga arvensicola

Class: Amino-acid biosynthesis. Proteins placed by automatic annotation (unreviewed entries).

Sub-pathway: N(2)-acetyl-L-ornithine from L-glutamate
Step 2 of 4: acetylglutamate kinase (EC 2.7.2.8). Genes: argB (SAMN04488122_2025, A0A1I0R135)
  N-acetyl-L-glutamate + ATP = N-acetyl-L-glutamyl 5-phosphate + ADP [RHEA:14629]
Step 3 of 4: N-acetyl-gamma-glutamyl-phosphate reductase (EC 1.2.1.38). Genes: argC (SAMN04488122_2022, A0A1I0R0G6)
  N-acetyl-L-glutamate 5-semialdehyde + phosphate + NADP(+) = N-acetyl-L-glutamyl 5-phosphate + NADPH + H(+) [RHEA:21588]

Sub-pathway: carbamoyl phosphate from bicarbonate
Step 1 of 1: carbamoyl-phosphate synthase (glutamine-hydrolyzing) (EC 6.3.5.5). Genes: carA (SAMN04488122_6434, A0A1I0SD47)
  hydrogencarbonate + L-glutamine + 2 ATP + H2O = carbamoyl phosphate + L-glutamate + 2 ADP + phosphate + 2 H(+) [RHEA:18633]
  L-glutamine + H2O = L-glutamate + NH4(+) [RHEA:15889]

Sub-pathway: L-arginine from L-ornithine and carbamoyl phosphate
Step 3 of 3: argininosuccinate lyase (EC 4.3.2.1). Genes: argH (SAMN04488122_2028, A0A1I0R1J3)
  2-(N(omega)-L-arginino)succinate = fumarate + L-arginine [RHEA:24020]

Not placed at a step:
Member: N-succinylornithine carbamoyltransferase (EC 2.1.3.11). Genes: argF' (SAMN04488122_2024, A0A1I0R150)
  N(2)-succinyl-L-ornithine + carbamoyl phosphate = N(2)-succinyl-L-citrulline + phosphate + H(+) [RHEA:25884]
Other members. Genes: SAMN04488122_2021 (A0A1I0R0H7)
